Organism: Rattus norvegicus (translated from human by orthology)

Regulation collected from pathway and interaction resources:
A0A0G2JSI8 induces transcription of [this gene product] [SIGNOR, TRRUST, DoRothEA confidence D; PMID 20711410]

Target: A6HCG4
Identifier: A6HCG4